Glutathione metabolism in Mycolicibacterium thermoresistibile ATCC 19527

Class: Sulfur metabolism. Proteins placed by automatic annotation (unreviewed entries).

Member: glutathione gamma-glutamate hydrolase (EC 3.4.19.13); gamma-glutamyltransferase (EC 2.3.2.2). Genes: KEK_09642 (G7CG07)
  an S-substituted glutathione + H2O = an S-substituted L-cysteinylglycine + L-glutamate [RHEA:59468]
  an N-terminal (5-L-glutamyl)-[peptide] + an alpha-amino acid = 5-L-glutamyl amino acid + an N-terminal L-alpha-aminoacyl-[peptide] [RHEA:23904]
  glutathione + H2O = L-cysteinylglycine + L-glutamate [RHEA:28807]
